Minicystis-rosea (paromita98/RECONSTRUCTION-OF-GENOME-SCALE-METABOLIC-MODEL): genome-scale metabolic model of Minicystis rosea
File Minicystis-rosea.xml in the GitHub repository paromita98/RECONSTRUCTION-OF-GENOME-SCALE-METABOLIC-MODEL.
gapseq version: 1.4.0 27684cdd; Sequence DB md5sum: 954ab58 (2024-11-06, Bacteria)

The model has 2904 reactions, 2452 metabolites and 772 genes. Metabolites by compartment: cytosol 2267, extracellular space 176, periplasm 9.

Subsystems (reactions, genes):
- Reactions with no subsystem: 302, 95
- Exchange and demand reactions: 177, 0
- oleate beta-oxidation: 113, 18
- palmitate biosynthesis II (type II fatty acid synthase): 95, 19
- stearate biosynthesis II (bacteria and plants): 95, 19
- PWY-8279: 86, 19
- fatty acid salvage: 81, 7
- stearate biosynthesis IV: 81, 19
- phytol degradation: 80, 18
- serotonin degradation: 79, 12
- anteiso-branched-chain fatty acid biosynthesis: 71, 20
- odd iso-branched-chain fatty acid biosynthesis: 71, 20
- even iso-branched-chain fatty acid biosynthesis: 71, 20
- 2-methyl-branched fatty acid beta-oxidation: 70, 11
- noradrenaline and adrenaline degradation: 69, 12
- fatty acid beta-oxidation I: 67, 6
- valproate beta-oxidation: 66, 11
- fatty acid beta-oxidation II (peroxisome): 65, 6
- fatty acid beta-oxidation VI (peroxisome): 65, 6
- mycolate biosynthesis: 65, 29
- sphingosine and sphingosine-1-phosphate metabolism: 63, 28
- cholesterol degradation to androstenedione II (cholesterol dehydrogenase): 63, 6
- platensimycin biosynthesis: 62, 8
- anandamide biosynthesis I: 62, 1
- palmitoleate biosynthesis I (from (5Z)-dodec-5-enoate): 62, 17
- fatty acid elongation -- saturated: 61, 12
- (5Z)-dodecenoate biosynthesis II: 61, 13
- benzoyl-CoA biosynthesis: 60, 5
- cholesterol degradation to androstenedione I (cholesterol oxidase): 60, 6
- octane oxidation: 59, 11
- (8E,10E)-dodeca-8,10-dienol biosynthesis: 59, 8
- CARBOX-HYDROX-BUT-CYC: 58, 23
- streptorubin B biosynthesis: 58, 24
- fatty acid alpha-oxidation II: 57, 11
- ceramide degradation by alpha-oxidation: 57, 11
- suberin monomers biosynthesis: 57, 8
- bile acid biosynthesis, neutral pathway: 57, 6
- 8-amino-7-oxononanoate biosynthesis I: 57, 15
- anandamide biosynthesis II: 57, 1
- palmitoyl ethanolamide biosynthesis: 57, 1
- ceramide and sphingolipid recycling and degradation (yeast): 56, 11
- (5Z)-dodecenoate biosynthesis I: 56, 12
- gondoate biosynthesis (anaerobic): 56, 12
- oleate biosynthesis IV (anaerobic): 56, 12
- androstenedione degradation: 55, 4
- androstenedione degradation II (anaerobic): 55, 4
- diacylglycerol and triacylglycerol biosynthesis: 55, 2
- heterolactic fermentation: 54, 14
- stigma estolide biosynthesis: 53, 1
- tetradecanoate biosynthesis (mitochondria): 53, 17
- cis-vaccenate biosynthesis: 52, 17
- dopamine degradation: 51, 10
- pyrimidine deoxyribonucleotides de novo biosynthesis I: 50, 9
- pyrimidine deoxyribonucleotides de novo biosynthesis III: 49, 10
- 11-oxyandrogens biosynthesis: 48, 0
- cutin biosynthesis: 47, 2
- stearate biosynthesis I (animals and fungi): 47, 2
- sporopollenin precursors biosynthesis: 47, 2
- octanoyl-[acyl-carrier protein] biosynthesis (mitochondria, yeast): 47, 12
- type I lipoteichoic acid biosynthesis (S. aureus): 47, 0
- L-tryptophan degradation V (side chain pathway): 46, 16
- docosahexaenoate biosynthesis III (6-desaturase, mammals): 46, 5
- (4Z,7Z,10Z,13Z,16Z)-docosapentaenoate biosynthesis (6-desaturase): 46, 5
- plasmalogen biosynthesis I (aerobic): 46, 1
- methyl ketone biosynthesis (engineered): 46, 4
- adipate biosynthesis: 44, 6
- adipate degradation: 44, 6
- 4-hydroxybenzoate biosynthesis III (plants): 44, 9
- 6-gingerol analog biosynthesis (engineered): 44, 8
- glycolysis I (from glucose 6-phosphate): 43, 11
- ethanol degradation II: 43, 13
- L-tryptophan degradation X (mammalian, via tryptamine): 43, 16
- phenylacetate degradation I (aerobic): 43, 5
- glycolysis III (from glucose): 42, 10
- aromatic biogenic amine degradation (bacteria): 42, 12
- benzoyl-CoA degradation I (aerobic): 42, 5
- stearate biosynthesis III (fungi): 42, 24
- putrescine degradation III: 41, 10
- sitosterol degradation to androstenedione: 41, 4
- 8-amino-7-oxononanoate biosynthesis IV: 40, 11
- palmitate biosynthesis I (type I fatty acid synthase): 40, 29
- glycolysis II (from fructose 6-phosphate): 39, 10
- BIFIDOSHUNT2: 39, 12
- oleate biosynthesis I (plants): 39, 7
- Bifidobacterium shunt: 38, 12
- phosphatidate biosynthesis (yeast): 38, 2
- backdoor pathway of androgen biosynthesis: 38, 0
- glycolysis IV (plant cytosol): 37, 10
- pyruvate fermentation to hexanol (engineered): 37, 12
- salidroside biosynthesis: 37, 5
- 3-hydroxypropanoate/4-hydroxybutanate cycle: 36, 31
- phenylethanol biosynthesis: 36, 5
- CDP-diacylglycerol biosynthesis II: 36, 2
- CDP-diacylglycerol biosynthesis I: 36, 2
- pyrimidine deoxyribonucleotides de novo biosynthesis IV: 35, 8
- pyrimidine deoxyribonucleotides biosynthesis from CTP: 35, 8
- fatty acid biosynthesis initiation (type I): 35, 32
- capsaicin biosynthesis: 35, 3
- Spodoptera littoralis pheromone biosynthesis: 35, 6
- long chain fatty acid ester synthesis (engineered): 34, 5
- L-glutamate degradation V (via hydroxyglutarate): 34, 26
- formaldehyde assimilation II (assimilatory RuMP Cycle): 34, 5
- oleate biosynthesis III (cyanobacteria): 34, 1
- mitochondrial NADPH production (yeast): 33, 18
- pyruvate fermentation to butanol I: 33, 28
- L-phenylalanine degradation IV (mammalian, via side chain): 33, 12
- long-chain fatty acid activation: 33, 2
- wax esters biosynthesis II: 33, 2
- gamma-linolenate biosynthesis II (animals): 33, 2
- linoleate biosynthesis II (animals): 33, 2
- phosphatidylcholine acyl editing: 33, 2
- alkane biosynthesis II: 33, 2
- icosapentaenoate biosynthesis II (6-desaturase, mammals): 33, 2
- icosapentaenoate biosynthesis III (8-desaturase, mammals): 33, 2
- cardiolipin biosynthesis III: 33, 0
- cardiolipin biosynthesis II: 33, 0
- cardiolipin biosynthesis I: 33, 0
- adenosine nucleotides degradation I: 32, 6
- phosphatidylethanolamine biosynthesis I: 32, 0
- UTP and CTP dephosphorylation I: 31, 8
- pyrimidine deoxyribonucleotides de novo biosynthesis II: 31, 1
- dZTP biosynthesis: 31, 2
- glutathione-mediated detoxification I: 31, 8
- glutathione-mediated detoxification II: 31, 8
- L-isoleucine degradation I: 31, 7
- pentachlorophenol degradation: 31, 10
- ethanol degradation IV: 30, 14
- tunicamycin biosynthesis: 30, 1
- inosine 5'-phosphate degradation: 30, 8
- guanosine nucleotides degradation II: 30, 4
- guanosine nucleotides degradation I: 30, 3
- adenosine nucleotides degradation II: 30, 7
- (R)- and (S)-3-hydroxybutanoate biosynthesis (engineered): 30, 14
- methylaspartate cycle: 30, 14
- pyridine nucleotide cycling (plants): 29, 9
- guanosine nucleotides degradation III: 29, 7
- histamine degradation: 29, 11
- reductive TCA cycle I: 29, 8
- TCA cycle I (prokaryotic): 29, 8
- detoxification of reactive carbonyls in chloroplasts: 29, 7
- 10-cis-heptadecenoyl-CoA degradation (yeast): 29, 5
- 10-trans-heptadecenoyl-CoA degradation (reductase-dependent, yeast): 29, 5
- 9-cis, 11-trans-octadecadienoyl-CoA degradation (isomerase-dependent, yeast): 29, 5
- 4-oxopentanoate degradation: 29, 7
- cholesterol biosynthesis (diatoms): 29, 4
- unsaturated, even numbered fatty acid beta-oxidation: 29, 4
- pyruvate fermentation to butanoate: 28, 22
- TCA cycle VII (acetate-producers): 28, 6
- 1,3-propanediol biosynthesis (engineered): 28, 3
- propanoate fermentation to 2-methylbutanoate: 28, 5
- L-arabinose degradation II: 28, 7
- androgen biosynthesis: 28, 0
- butanol and isobutanol biosynthesis (engineered): 27, 6
- Rubisco shunt: 27, 8
- TCA cycle IV (2-oxoglutarate decarboxylase): 27, 13
- partial TCA cycle (obligate autotrophs): 27, 7
- TCA cycle VI (Helicobacter): 27, 6
- formaldehyde assimilation III (dihydroxyacetone cycle): 27, 11
- ethanol degradation III: 26, 11
- TCA cycle V (2-oxoglutarate synthase): 26, 8
- jasmonic acid biosynthesis: 26, 5
- methylglyoxal degradation III: 26, 7
- D-galactose degradation IV: 26, 7
- D-arabinose degradation V: 26, 7
- cholesterol biosynthesis (plants, early side-chain reductase): 26, 4
- cholesterol biosynthesis (algae, late side-chain reductase): 26, 4
- flavonoid biosynthesis: 26, 5
- flavonoid biosynthesis (in equisetum): 26, 0
- brassinolide biosynthesis II: 26, 0
- brassinolide biosynthesis I: 26, 0
- pyruvate fermentation to isobutanol (engineered): 25, 5
- glutaryl-CoA degradation: 25, 13
- pyruvate fermentation to butanol II (engineered): 25, 12
- gluconeogenesis III: 25, 11
- PWY-8427: 25, 8
- petroselinate biosynthesis: 25, 17
- Calvin-Benson-Bassham cycle: 24, 6
- glycogen degradation I: 24, 5
- hypotaurine degradation: 24, 10
- limonene degradation IV (anaerobic): 24, 10
- 4-hydroxy-2-nonenal detoxification: 24, 4
- indole glucosinolate activation (intact plant cell): 24, 4
- L-phenylalanine degradation III: 24, 5
- homocysteine and cysteine interconversion: 24, 7
- fatty acid beta-oxidation (peroxisome, yeast): 24, 3
- gluconeogenesis I: 23, 13
- PWY-8404: 23, 9
- fatty acid alpha-oxidation I (plants): 23, 9
- alkane oxidation: 23, 9
- camalexin biosynthesis: 23, 1
- gliotoxin biosynthesis: 23, 1
- ethanolamine utilization: 22, 4
- pyruvate fermentation to ethanol III: 22, 3
- pyrimidine ribonucleosides salvage I: 22, 1
- L-tyrosine degradation III: 22, 3
- cholesterol degradation to androstenedione III (anaerobic): 22, 0
- heme degradation I: 22, 0
- glycolysis V (Pyrococcus): 21, 7
- 2-oxoisovalerate decarboxylation to isobutanoyl-CoA: 21, 11
- acetylene degradation: 21, 3
- 2-methylpropene degradation: 21, 11
- methyl tert-butyl ether degradation: 21, 11
- glycogen degradation II: 21, 4
- reductive TCA cycle II: 21, 7
- FOLATE-SYN-GS1: 21, 3
- TYR-DEG-4HPAC: 21, 7
- L-valine degradation II: 21, 2
- L-leucine degradation III: 21, 2
- L-isoleucine degradation II: 21, 2
- 3-methylbutanol biosynthesis (engineered): 21, 3
- L-valine degradation I: 21, 10
- phytosterol biosynthesis (plants): 21, 5
- 24-epi-campesterol, fucosterol, and clionasterol biosynthesis (diatoms): 21, 5
- thyroid hormone metabolism II (via conjugation and/or degradation): 21, 0
- melatonin degradation I: 21, 0
- L-methionine degradation III: 20, 5
- adenine and adenosine salvage III: 20, 5
- anaerobic energy metabolism (invertebrates, cytosol): 20, 6
- L-tryptophan degradation VI (via tryptamine): 20, 3
- naringenin biosynthesis (engineered): 20, 6
- bacterial bioluminescence: 20, 5
- saponin biosynthesis II: 20, 0
- nicotine degradation IV: 20, 0
- nicotine degradation V: 20, 0
- 2-arachidonoylglycerol biosynthesis: 20, 1
- tRNA charging: 20, 23
- NAD/NADP-NADH/NADPH cytosolic interconversion (yeast): 19, 9
- guanosine ribonucleotides de novo biosynthesis: 19, 3
- guanine and guanosine salvage II: 19, 1
- L-glutamine biosynthesis III: 19, 5
- purine nucleobases degradation II (anaerobic): 19, 7
- ethanol degradation I: 19, 3
- pyruvate fermentation to ethanol I: 19, 3
- sucrose biosynthesis II: 19, 5
- TCA cycle II (plants and fungi): 19, 8
- TCA cycle III (animals): 19, 8
- pentose phosphate pathway (non-oxidative branch) II: 19, 3
- L-methionine biosynthesis I: 19, 6
- L-methionine biosynthesis II (plants): 19, 6
- ethylbenzene degradation (anaerobic): 19, 2
- 4-ethylphenol degradation (anaerobic): 19, 2
- 10-trans-heptadecenoyl-CoA degradation (MFE-dependent, yeast): 19, 2
- CDP-diacylglycerol biosynthesis III: 19, 1
- progesterone biosynthesis: 19, 0
- phenylethylamine degradation I: 19, 8
- leucopelargonidin and leucocyanidin biosynthesis: 19, 1
- leucodelphinidin biosynthesis: 19, 1
- pyruvate fermentation to ethanol II: 18, 5
- guanine and guanosine salvage: 18, 4
- Entner-Doudoroff pathway II (non-phosphorylative): 18, 2
- 2,5-xylenol and 3,5-xylenol degradation: 18, 8
- flavonoid di-C-glucosylation: 18, 5
- melatonin degradation II: 18, 1
- phosphatidate metabolism, as a signaling molecule: 18, 1
- cellulose degradation II (fungi): 17, 2
- NAD salvage pathway III (to nicotinamide riboside): 17, 1
- UTP and CTP de novo biosynthesis: 17, 2
- adenosine deoxyribonucleotides de novo biosynthesis II: 17, 1
- guanosine deoxyribonucleotides de novo biosynthesis II: 17, 1
- purine deoxyribonucleosides salvage: 17, 0
- guanosine deoxyribonucleotides de novo biosynthesis I: 17, 1
- adenosine deoxyribonucleotides de novo biosynthesis: 17, 1
- TCA cycle VIII (Chlamydia): 17, 8
- acetaldehyde biosynthesis I: 17, 2
- (S)-propane-1,2-diol degradation: 17, 2
- phospholipid remodeling (phosphatidate, yeast): 17, 0
- palmitoleate biosynthesis III (cyanobacteria): 17, 0
- nucleoside and nucleotide degradation (archaea): 16, 3
- firefly bioluminescence: 16, 2
- ppGpp biosynthesis: 16, 1
- Entner-Doudoroff pathway III (semi-phosphorylative): 16, 4
- (S)-lactate fermentation to propanoate, acetate and hydrogen: 16, 11
- L-phenylalanine degradation VI (Stickland reaction): 16, 11
- beta-alanine biosynthesis II: 16, 6
- folate transformations II: 16, 5
- purine ribonucleosides degradation: 16, 6
- xyloglucan degradation II (exoglucanase): 16, 1
- MUC-GLYCAN DEG: 16, 1
- mandelate degradation I: 16, 12
- m-cresol degradation: 16, 7
- PWY-8440: 16, 4
- alpha-tomatine degradation: 15, 1
- linamarin degradation: 15, 1
- coumarin biosynthesis (via 2-coumarate): 15, 1
- lotaustralin degradation: 15, 1
- linustatin bioactivation: 15, 1
- neolinustatin bioactivation: 15, 1
- pyrimidine deoxyribonucleotides dephosphorylation: 15, 1
- C4 photosynthetic carbon assimilation cycle, PEPCK type: 15, 10
- adenine and adenosine salvage I: 15, 4
- ethylmalonyl-CoA pathway: 15, 12
- incomplete reductive TCA cycle: 15, 7
- seleno-amino acid biosynthesis (plants): 15, 9
- L-tyrosine degradation V (Stickland reaction): 15, 11
- PWY-8017-2: 15, 11
- betaxanthin biosynthesis: 15, 2
- propanoyl-CoA degradation II: 15, 4
- starch biosynthesis: 15, 9
- N10-formyl-tetrahydrofolate biosynthesis: 15, 4
- oleate biosynthesis II (animals and fungi): 15, 4
- pinobanksin biosynthesis: 15, 0
- L-isoleucine biosynthesis IV: 14, 5
- EXC-STARCH-N27: 14, 14
- C4 photosynthetic carbon assimilation cycle, NAD-ME type: 14, 11
- pyrimidine deoxyribonucleotide phosphorylation: 14, 0
- CMP phosphorylation: 14, 1
- hypoglycin biosynthesis: 14, 3
- gallate degradation III (anaerobic): 14, 13
- PWY-8425: 14, 12
- PEPTIDOGLYCANSYN-PWY2: 14, 11
- L-lysine biosynthesis IV: 14, 4
- 4-hydroxybenzoate biosynthesis I (eukaryotes): 14, 5
- pentose phosphate pathway (non-oxidative branch): 14, 4
- 1,3-dimethylbenzene degradation to 3-methylbenzoate: 14, 12
- 1,4-dimethylbenzene degradation to 4-methylbenzoate: 14, 12
- 3-chlorotoluene degradation II: 14, 12
- salicin biosynthesis: 14, 12
- toluene degradation to benzoate: 14, 12
- phenylpropanoid biosynthesis: 14, 10
- digitoxigenin biosynthesis: 14, 0
- starch degradation I: 13, 1
- 2-oxoglutarate decarboxylation to succinyl-CoA: 13, 8
- pyridoxal 5'-phosphate biosynthesis I: 13, 4
- glucose and glucose-1-phosphate degradation: 13, 2
- glyoxylate cycle: 13, 3
- PWY-8086-GS: 13, 11
- glutathione degradation (DUG pathway-yeast): 13, 5
- rosmarinic acid biosynthesis I: 13, 6
- benzoate degradation I (aerobic): 13, 0
- folate transformations I: 13, 6
- xanthine and xanthosine salvage: 13, 4
- sterol biosynthesis (methylotrophs): 13, 3
- adenine and adenosine salvage V: 13, 4
- purine deoxyribonucleosides degradation II: 13, 4
- purine deoxyribonucleosides degradation I: 13, 4
- arsenic detoxification (mammals): 13, 4
- allopregnanolone biosynthesis: 13, 0
- glucocorticoid biosynthesis: 13, 0
- glycerol-3-phosphate to fumarate electron transfer: 13, 2
- L-isoleucine biosynthesis I (from threonine): 12, 3
- L-lysine biosynthesis V: 12, 3
- sucrose degradation III (sucrose invertase): 12, 2
- UDP-N-acetyl-D-glucosamine biosynthesis II: 12, 3
- pyruvate fermentation to propanoate I: 12, 11
- leukotriene biosynthesis: 12, 3
- peptido-conjugates in tissue regeneration biosynthesis: 12, 3
- sucrose degradation II (sucrose synthase): 12, 3
- sucrose degradation IV (sucrose phosphorylase): 12, 3
- muropeptide degradation: 12, 2
- starch degradation V: 12, 4
- glycerophosphodiester degradation: 12, 0
- salinosporamide A biosynthesis: 12, 3
- fluoroacetate and fluorothreonine biosynthesis: 12, 6
- pyrimidine deoxyribonucleosides degradation: 12, 3
- mineralocorticoid biosynthesis: 12, 0
- fatty acid biosynthesis initiation I: 12, 25
- L-isoleucine biosynthesis II: 11, 4
- pyruvate decarboxylation to acetyl CoA: 11, 10
- NAD salvage pathway I (PNC VI cycle): 11, 3
- NAD phosphorylation and dephosphorylation: 11, 2
- 3-hydroxypropanoate cycle: 11, 18
- L-lysine fermentation to acetate and butanoate: 11, 27
- polyhydroxybutanoate biosynthesis: 11, 12
- isoprene biosynthesis II (engineered): 11, 13
- L-citrulline biosynthesis: 11, 4
- L-arginine biosynthesis III (via N-acetyl-L-citrulline): 11, 8
- coenzyme B biosynthesis: 11, 2
- UDP-N-acetyl-D-galactosamine biosynthesis II: 11, 3
- UMP biosynthesis II: 11, 4
- tropane alkaloids biosynthesis: 11, 1
- sucrose degradation V (sucrose alpha-glucosidase): 11, 4
- uracil degradation I (reductive): 11, 3
- thymine degradation: 11, 3
- pentose phosphate pathway (partial): 11, 2
- L-histidine biosynthesis: 11, 5
- L-leucine degradation I: 11, 16
- pregnenolone biosynthesis: 11, 4
- xanthohumol biosynthesis: 11, 5
- bile acid 7alpha-dehydroxylation: 11, 0
- bile acid 7beta-dehydroxylation: 11, 0
- BAI-PWY: 11, 0
- ergosterol biosynthesis I: 11, 1
- L-isoleucine biosynthesis III: 10, 3
- L-valine biosynthesis: 10, 3
- flavin biosynthesis I (bacteria and plants): 10, 2
- aerobic respiration I (cytochrome c): 10, 9
- NAD(P)/NADPH interconversion: 10, 7
- 4-amino-2-methyl-5-diphosphomethylpyrimidine biosynthesis II: 10, 2
- SO4ASSIM-PWY2: 10, 3
- adenine salvage: 10, 1
- glycine biosynthesis II: 10, 8
- glycine cleavage: 10, 8
- reductive glycine pathway of autotrophic CO2 fixation: 10, 5
- mevalonate pathway IV (archaea): 10, 12
- L-glutamate degradation XI (reductive Stickland reaction): 10, 15
- UDP-N-acetylmuramoyl-pentapeptide biosynthesis II (lysine-containing): 10, 7
- UDP-N-acetylmuramoyl-pentapeptide biosynthesis I (meso-diaminopimelate containing): 10, 9
- D-galactose degradation I (Leloir pathway): 10, 3
- indole-3-acetate biosynthesis II: 10, 3
- thiazole component of thiamine diphosphate biosynthesis II: 10, 4
- erythro-tetrahydrobiopterin biosynthesis I: 10, 0
- L-lysine biosynthesis I: 10, 5
- PWY-8187: 10, 0
- coumarins biosynthesis (engineered): 10, 7
- acrylate degradation: 10, 3
- L-cysteine biosynthesis III (from L-homocysteine): 10, 5
- glucosylglycerol biosynthesis: 10, 7
- tetrahydrofolate biosynthesis: 10, 1
- dTMP de novo biosynthesis (mitochondrial): 10, 1
- glycogen biosynthesis I (from ADP-D-Glucose): 10, 7
- glycogen biosynthesis III (from alpha-maltose 1-phosphate): 10, 4
- myo-inositol biosynthesis: 10, 2
- caffeine degradation III (bacteria, via demethylation): 10, 6
- theophylline degradation: 10, 6
- retinol biosynthesis: 10, 1
- gamma-hexachlorocyclohexane degradation: 10, 9
- fatty acid beta-oxidation V (unsaturated, odd number, di-isomerase-dependent): 10, 3
- oleate beta-oxidation (isomerase-dependent, yeast): 10, 3
- bile acids 3-O-epimerization: 10, 0
- zymosterol biosynthesis: 10, 4
- vitamin K-epoxide cycle: 10, 0
- MQL6-NADH-OXIDO: 10, 0
- flavin biosynthesis III (fungi): 9, 2
- NAD de novo biosynthesis I (from aspartate): 9, 3
- pyridoxal 5'-phosphate salvage I: 9, 2
- pyridoxal 5'-phosphate salvage II (plants): 9, 2
- mevalonate pathway II (archaea): 9, 13
- mevalonate pathway I: 9, 13
- L-proline biosynthesis I: 9, 2
- L-arginine biosynthesis II (acetyl cycle): 9, 7
- trehalose degradation V: 9, 3
- L-arginine degradation X (arginine monooxygenase pathway): 9, 1
- UDP-N-acetyl-D-glucosamine biosynthesis I: 9, 4
- L-tryptophan degradation IV (via indole-3-lactate): 9, 1
- avenanthramide biosynthesis: 9, 6
- 1,2-dichloroethane degradation: 9, 6
- guaiacol biosynthesis: 9, 0
- L-dopa degradation: 9, 0
- 3,5-dimethoxytoluene biosynthesis: 9, 0
- sorbitol biosynthesis II: 9, 2
- starch degradation III: 9, 3
- LNT-DEGRADATION: 9, 8
- D-phenylglycine degradation: 9, 11
- testosterone and androsterone degradation to androstendione: 9, 1
- choline biosynthesis III: 9, 0
- phosphatidylcholine biosynthesis II: 9, 0
- ursodeoxycholate biosynthesis (bacteria): 9, 0
- PWY-8254: 9, 0
- di-trans,poly-cis-undecaprenyl phosphate biosynthesis: 9, 1
- PWY66-429: 9, 23
- aerobic respiration III (alternative oxidase pathway): 9, 7
- starch degradation II: 9, 3
- pyruvate fermentation to (R)-acetoin I: 8, 5
- pyruvate fermentation to (S)-acetoin: 8, 3
- aerobic respiration II (cytochrome c) (yeast): 8, 9
- glycine betaine degradation I: 8, 2
- isopropanol biosynthesis (engineered): 8, 11
- L-Ndelta-acetylornithine biosynthesis: 8, 3
- 4-aminobutanoate degradation V: 8, 16
- L-arginine degradation I (arginase pathway): 8, 1
- L-proline degradation I: 8, 1
- GDP-glucose biosynthesis: 8, 2
- purine nucleobases degradation I (anaerobic): 8, 5
- L-aspartate degradation II: 8, 2
- formaldehyde assimilation I (serine pathway): 8, 6
- L-glutamate degradation II: 8, 3
- sulfolactate degradation III: 8, 1
- coenzyme M biosynthesis II: 8, 1
- peptidoglycan recycling I: 8, 4
- L-lysine biosynthesis II: 8, 5
- L-lysine biosynthesis VI: 8, 4
- crotonyl-CoA/ethylmalonyl-CoA/hydroxybutyryl-CoA cycle (engineered): 8, 3
- felinine and 3-methyl-3-sulfanylbutan-1-ol biosynthesis: 8, 7
- UMP biosynthesis I: 8, 4
- UMP biosynthesis III: 8, 4
- ARGSYN-SUCC-PWY: 8, 5
- UDP-N-acetylmuramoyl-pentapeptide biosynthesis III (meso-diaminopimelate containing): 8, 7
- L-arginine degradation VI (arginase 2 pathway): 8, 0
- L-proline biosynthesis III: 8, 0
- TRPSYN-PWY2: 8, 4
- (S)-reticuline biosynthesis I: 8, 3
- L-tyrosine degradation I: 8, 2
- serotonin and melatonin biosynthesis: 8, 3
- catecholamine biosynthesis: 8, 2
- Amaryllidacea alkaloids biosynthesis: 8, 7
- GDP-mannose biosynthesis: 8, 3
- formaldehyde oxidation I: 8, 3
- hydrogen sulfide biosynthesis II (mammalian): 8, 7
- glycerol-3-phosphate shuttle: 8, 1
- glycerol degradation I: 8, 1
- L-lysine degradation X: 8, 15
- PWY-8448: 8, 0
- PHLOROGLUCINOL-DEG-PWY: 8, 2
- pyrimidine deoxyribonucleosides salvage: 8, 1
- chlorogenic acid biosynthesis I: 8, 6
- curcuminoid biosynthesis: 8, 6
- salicortin biosynthesis: 8, 2
- FUCDEGRA-NP: 8, 0
- ergosterol biosynthesis II: 8, 3
- iso-bile acids biosynthesis I: 8, 0
- ISOBILE-BIOSYN: 8, 0
- pyruvate fermentation to (R)-acetoin II: 7, 3
- flavin biosynthesis II (archaea): 7, 2
- succinate to chytochrome c oxidase via cytochrome c6: 7, 4
- succinate to cytochrome c oxidase via plastocyanin: 7, 4
- UTP and CTP dephosphorylation II: 7, 8
- NAD salvage pathway II (PNC IV cycle): 7, 3
- glyoxylate assimilation: 7, 13
- NAD salvage pathway V (PNC V cycle): 7, 2
- lactate fermentation to acetate, CO2 and hydrogen (Desulfovibrionales): 7, 3
- methylglyoxal degradation VI: 7, 9
- L-rhamnose degradation II: 7, 6
- L-isoleucine biosynthesis V: 7, 2
- pyruvate fermentation to acetone: 7, 10
- ketogenesis: 7, 11
- mevalonate pathway III (archaea): 7, 12
- ethylene biosynthesis II (microbes): 7, 1
- trehalose degradation IV: 7, 1
- indole-3-acetate biosynthesis III (bacteria): 7, 0
- indole-3-acetate biosynthesis IV (bacteria): 7, 0
- acrylonitrile degradation I: 7, 0
- L-aspartate degradation I: 7, 1
- L-aspartate biosynthesis: 7, 1
- (R)-cysteate degradation: 7, 1
- L-lysine degradation V: 7, 9
- 2-methylcitrate cycle I: 7, 3
- 2-methylcitrate cycle II: 7, 3
- threo-tetrahydrobiopterin biosynthesis: 7, 0
- drosopterin and aurodrosopterin biosynthesis: 7, 1
- THRBIOSYN-GS: 7, 3
- PWY1ZNC-1: 7, 3
- L-ascorbate biosynthesis IV (animals, D-glucuronate pathway): 7, 2
- L-tryptophan biosynthesis: 7, 4
- benzoate biosynthesis II (CoA-independent, non-beta-oxidative): 7, 10
- 1,5-anhydrofructose degradation: 7, 2
- glucosinolate biosynthesis from homomethionine: 7, 4
- glucosinolate biosynthesis from phenylalanine: 7, 4
- glucosinolate biosynthesis from tryptophan: 7, 4
- glucosinolate biosynthesis from tyrosine: 7, 4
- S-(6-hydroxy-4-methylhexan-4-yl)-L-cysteinylglycine degradation: 7, 4
- glucosinolate biosynthesis from dihomomethionine: 7, 4
- glucosinolate biosynthesis from trihomomethionine: 7, 4
- glucosinolate biosynthesis from tetrahomomethionine: 7, 4
- glucosinolate biosynthesis from pentahomomethionine: 7, 4
- glucosinolate biosynthesis from hexahomomethionine: 7, 4
- phenol degradation I (aerobic): 7, 1
- chlorinated phenols degradation: 7, 1
- L-lysine degradation I: 7, 15
- folate polyglutamylation: 7, 3
- phosphatidylcholine biosynthesis I: 7, 1
- N-acetyl-D-galactosamine degradation: 7, 1
- beta-alanine biosynthesis I: 7, 9
- succinate fermentation to butanoate: 7, 13
- phytate degradation I: 7, 2
- D-myo-inositol (1,4,5)-trisphosphate degradation: 7, 2
- phosphopantothenate biosynthesis I: 7, 4
- 4-hydroxymandelate degradation: 7, 7
- 4-coumarate degradation (aerobic): 7, 7
- 4-coumarate degradation (anaerobic): 7, 7
- L-threonine degradation III (to methylglyoxal): 7, 1
- methylsalicylate degradation: 7, 0
- methyl indole-3-acetate interconversion: 7, 0
- tricin biosynthesis: 7, 0
- isoflavonoid biosynthesis I: 7, 0
- echinatin biosynthesis: 7, 0
- QUERCETIN-ANAERO-DEG: 7, 0
- 2-amino-3-carboxymuconate semialdehyde degradation to 2-hydroxypentadienoate: 7, 5
- chlorophyll a degradation I: 7, 1
- glycerol-3-phosphate to cytochrome bo oxidase electron transfer: 7, 0
- nitrate reduction IX (dissimilatory): 7, 0
- nitrate reduction X (dissimilatory, periplasmic): 7, 0
- glycerol-3-phosphate to hydrogen peroxide electron transport: 7, 0
- trehalose degradation II (cytosolic): 6, 2
- tetrapyrrole biosynthesis I (from glutamate): 6, 6
- NAD phosphorylation and transhydrogenation: 6, 0
- PWY-8148: 6, 0
- nitric oxide biosynthesis II (mammals): 6, 3
- C4 photosynthetic carbon assimilation cycle, NADP-ME type: 6, 8
- NAD de novo biosynthesis IV (anaerobic): 6, 2
- NAD de novo biosynthesis III: 6, 2
- adenine and adenosine salvage II: 6, 1
- methylglyoxal degradation V: 6, 7
- chitin degradation to ethanol: 6, 6
- 2'-deoxy-alpha-D-ribose 1-phosphate degradation: 6, 4
- L-ornithine biosynthesis I: 6, 3
- 6-hydroxymethyl-dihydropterin diphosphate biosynthesis I: 6, 0
- mycobactin biosynthesis: 6, 8
- L-lysine biosynthesis III: 6, 4
- L-cysteine biosynthesis I: 6, 5
- L-ascorbate biosynthesis I (L-galactose pathway): 6, 0
- seleno-amino acid detoxification and volatilization I: 6, 5
- S-methyl-5-thio-alpha-D-ribose 1-phosphate degradation III: 6, 6
- L-phenylalanine degradation II (anaerobic): 6, 10
- L-phenylalanine biosynthesis I: 6, 1
- L-tryptophan degradation VIII (to tryptophol): 6, 3
- betaxanthin biosynthesis (via dopamine): 6, 2
- L-dopa degradation II (bacterial): 6, 2
- L-phenylalanine biosynthesis III (cytosolic, plants): 6, 1
- L-lysine degradation XI (mammalian): 6, 9
- UDP-N-acetyl-D-galactosamine biosynthesis III: 6, 2
- mannitol degradation II: 6, 5
- pentose phosphate pathway (oxidative branch) I: 6, 4
- 1,2-propanediol biosynthesis from lactate (engineered): 6, 6
- LWP-GS: 6, 4
- dTDP-L-rhamnose biosynthesis: 6, 3
- L-leucine biosynthesis: 6, 1
- inosine-5'-phosphate biosynthesis I: 6, 4
- IMPSYN-HIGH-HCO3: 6, 4
- N-acetylneuraminate and N-acetylmannosamine degradation II: 6, 1
- ceramide de novo biosynthesis: 6, 2
- sphingolipid biosynthesis (plants): 6, 2
- ethylene glycol degradation: 6, 6
- chlorogenic acid biosynthesis II: 6, 5
- phaselate biosynthesis: 6, 5
- caffeoylglucarate biosynthesis: 6, 5
- umbelliferone biosynthesis: 6, 5
- hydroxycinnamate sugar acid ester biosynthesis: 6, 5
- trans-caffeate degradation (aerobic): 6, 5
- chorismate biosynthesis from 3-dehydroquinate: 6, 3
- estradiol biosynthesis I (via estrone): 6, 1
- flavonol biosynthesis: 6, 0
- luteolin biosynthesis: 6, 0
- syringetin biosynthesis: 6, 0
- 4-nitrotoluene degradation II: 6, 4
- 2-aminophenol degradation: 6, 4
- S-methyl-5-thio-alpha-D-ribose 1-phosphate degradation I: 6, 2
- coenzyme B/coenzyme M regeneration I (methanophenazine-dependent): 6, 2
- thiazole component of thiamine diphosphate biosynthesis I: 6, 5
- THIAZOLE-SYN-GS1: 6, 5
- acyl-[acyl-carrier protein] thioesterase pathway: 6, 5
- palmitoleate biosynthesis II (plants and bacteria): 6, 5
- mycobacterial sulfolipid biosynthesis: 6, 5
- succinate to cytochrome bo oxidase electron transfer: 6, 2
- NADH to fumarate electron transfer: 6, 2
- succinate to cytochrome bd oxidase electron transfer: 6, 2
- hydrogen to fumarate electron transfer: 6, 2
- succinate to plastoquinol oxidase: 6, 2
- trehalose degradation VI (periplasmic): 5, 2
- phosphate acquisition: 5, 2
- adenosine ribonucleotides de novo biosynthesis: 5, 2
- coenzyme A biosynthesis I (prokaryotic): 5, 1
- NAD biosynthesis from 2-amino-3-carboxymuconate semialdehyde: 5, 1
- L-threonine degradation V: 5, 3
- glycine betaine degradation III: 5, 1
- cis-genanyl-CoA degradation: 5, 4
- L-ornithine biosynthesis II: 5, 2
- ammonia assimilation cycle III: 5, 2
- L-asparagine biosynthesis III (tRNA-dependent): 5, 6
- trehalose degradation I (low osmolarity): 5, 1
- nicotine biosynthesis: 5, 2
- glyphosate degradation II: 5, 0
- tetrahydromonapterin biosynthesis: 5, 0
- preQ0 biosynthesis: 5, 0
- 6-hydroxymethyl-dihydropterin diphosphate biosynthesis IV (Plasmodium): 5, 0
- toxoflavin biosynthesis: 5, 2
- L-lysine degradation IV: 5, 10
- assimilatory sulfate reduction III: 5, 2
- sulfide oxidation IV (metazoa): 5, 0
- L-arginine biosynthesis IV (archaebacteria): 5, 4
- L-methionine salvage from L-homocysteine: 5, 2
- S-methyl-5-thio-alpha-D-ribose 1-phosphate degradation II: 5, 6
- phosphinothricin tripeptide biosynthesis: 5, 1
- phosalacine biosynthesis: 5, 1
- L-tryptophan degradation to 2-amino-3-carboxymuconate semialdehyde: 5, 1
- 3-hydroxy-4-methyl-anthranilate biosynthesis I: 5, 1
- 3-hydroxy-4-methyl-anthranilate biosynthesis II: 5, 1
- L-tryptophan degradation I (via anthranilate): 5, 1
- L-phenylalanine biosynthesis II: 5, 2
- L-histidine degradation V: 5, 2
- beta-alanine degradation II: 5, 1
- D-sorbitol degradation I: 5, 0
- L-cysteine biosynthesis IX (Trichomonas vaginalis): 5, 6
- putrescine degradation I: 5, 7
- streptomycin biosynthesis: 5, 2
- UDP-alpha-D-glucose biosynthesis I: 5, 2
- CDP-6-deoxy-D-gulose biosynthesis: 5, 2
- diethylphosphate degradation: 5, 2
- D-galactosamine and N-acetyl-D-galactosamine degradation: 5, 1
- 5-aminoimidazole ribonucleotide biosynthesis I: 5, 5
- pyrimidine ribonucleosides salvage II: 5, 6
- inosine-5'-phosphate biosynthesis II: 5, 3
- inosine-5'-phosphate biosynthesis III: 5, 4
- mono-trans, poly-cis decaprenyl phosphate biosynthesis: 5, 1
- N-methyl-Δ1-pyrrolinium cation biosynthesis: 5, 1
- L-histidine degradation III: 5, 4
- rosmarinic acid biosynthesis II: 5, 1
- 5'-deoxyadenosine degradation I: 5, 1
- 4-nitrotoluene degradation I: 5, 13
- p-cymene degradation to p-cumate: 5, 13
- (-)-dehydrodiconiferyl alcohol degradation: 5, 13
- glucose degradation (oxidative): 5, 0
- L-ascorbate biosynthesis VI (engineered pathway): 5, 0
- PWY-8142: 5, 0
- aromatic polyketides biosynthesis: 5, 0
- phloridzin biosynthesis: 5, 0
- L-idonate degradation: 5, 1
- pyrimidine ribonucleosides degradation: 5, 1
- L-lysine degradation II (L-pipecolate pathway): 5, 9
- cyclohexanol degradation: 5, 5
- C20 prostanoid biosynthesis: 5, 5
- 4-chloronitrobenzene degradation: 5, 4
- resorcinol degradation: 5, 7
- 4-nitrophenol degradation I: 5, 9
- 4-nitrophenol degradation II: 5, 7
- 2,4,5-trichlorophenoxyacetate degradation: 5, 7
- 4-aminophenol degradation: 5, 7
- gamma-resorcylate degradation II: 5, 7
- gamma-resorcylate degradation I: 5, 7
- L-rhamnose degradation III: 5, 0
- fatty acid beta-oxidation III (unsaturated, odd number): 5, 2
- oleate beta-oxidation (thioesterase-dependent, yeast): 5, 2
- oleate beta-oxidation (reductase-dependent, yeast): 5, 2
- menaquinol-7 biosynthesis: 5, 0
- menaquinol-10 biosynthesis: 5, 0
- menaquinol-11 biosynthesis: 5, 0
- menaquinol-12 biosynthesis: 5, 0
- menaquinol-13 biosynthesis: 5, 0
- cyclopropane fatty acid (CFA) biosynthesis: 5, 1
- sterculate biosynthesis: 5, 1
- peptidoglycan maturation (meso-diaminopimelate containing): 5, 2
- superoxide radicals degradation: 4, 4
- methanol oxidation to formaldehyde IV: 4, 3
- PWY2: 4, 3
- choline degradation II: 4, 0
- Fe(II) oxidation: 4, 7
- PWY1: 4, 2
- poly(ribitol phosphate) wall teichoic acid biosynthesis I (B. subtilis): 4, 8
- poly(ribitol phosphate) wall teichoic acid biosynthesis II (S. aureus): 4, 8
- poly(3-O-beta-D-glucopyranosyl-N-acetylgalactosamine 1-phosphate) wall teichoic acid biosynthesis: 4, 8
- poly(glycerol phosphate) wall teichoic acid biosynthesis: 4, 8
- ascorbate recycling (cytosolic): 4, 0
- nitric oxide biosynthesis I (plants): 4, 1